Organism: Ectothiorhodospira haloalkaliphila. Proteins placed by automatic annotation (unreviewed entries).

Sub-pathway: L-homoserine from L-aspartate
Step 1 of 3: aspartate kinase (EC 2.7.2.4). Genes: M911_06050 (W8L4F7)
  L-aspartate + ATP = 4-phospho-L-aspartate + ADP [RHEA:23776]
Step 2 of 3: aspartate-semialdehyde dehydrogenase (EC 1.2.1.11). Genes: asd (M911_05935, W8L4E3)
  L-aspartate 4-semialdehyde + phosphate + NADP(+) = 4-phospho-L-aspartate + NADPH + H(+) [RHEA:24284]
Step 3 of 3: homoserine dehydrogenase (EC 1.1.1.3). Genes: M911_07215 (W8KIH5)
  L-homoserine + NAD(+) = L-aspartate 4-semialdehyde + NADH + H(+) [RHEA:15757]

Sub-pathway: O-succinyl-L-homoserine from L-homoserine
Step 1 of 1: homoserine O-succinyltransferase (EC 2.3.1.46). Genes: metAS (M911_01765, W8KG55)
  L-homoserine + succinyl-CoA = O-succinyl-L-homoserine + CoA [RHEA:22008]

Sub-pathway: L-homocysteine from O-succinyl-L-homoserine
Step 1 of 1. Genes: metZ (M911_03820, W8KF88)
  O-succinyl-L-homoserine + hydrogen sulfide = L-homocysteine + succinate [RHEA:27826]

Sub-pathway: L-methionine from L-homocysteine (MetH route)
Step 1 of 1: methionine synthase (EC 2.1.1.13). Genes: M911_07585 (W8KTY5)
  (6S)-5-methyl-5,6,7,8-tetrahydrofolate + L-homocysteine = (6S)-5,6,7,8-tetrahydrofolate + L-methionine [RHEA:11172]

Pathway: L-methionine biosynthesis via de novo pathway (amino-acid biosynthesis) in Ectothiorhodospira haloalkaliphila.
